Organism: Actinidia chinensis
Source: MapMan bin assignment (PLAZA 5.0)

Genes assigned to this bin (1):
- Actinidia03101

MapMan bin: Carbohydrate metabolism > sorbitol metabolism > sorbitol dehydrogenase
Identifier: 3.5.2
Parent bin: Carbohydrate metabolism > sorbitol metabolism
